S-adenosylmethioninamine biosynthesis in Pseudomonas brassicacearum

Class: Amine and polyamine biosynthesis. Proteins placed by automatic annotation (unreviewed entries).

Sub-pathway: S-adenosylmethioninamine from S-adenosyl-L-methionine
Step 1 of 1: adenosylmethionine decarboxylase (EC 4.1.1.50). Genes: speD (BK659_05350, A0A423HBL6), speD (BK660_09185, A0A423I9X9)
  S-adenosyl-L-methionine + H(+) = S-adenosyl 3-(methylsulfanyl)propylamine + CO2 [RHEA:15981]
